Organism: Gammaproteobacteria bacterium LSUCC0057. Proteins placed by automatic annotation (unreviewed entries).

Sub-pathway: D-ribose 5-phosphate from D-ribulose 5-phosphate (non-oxidative stage)
Step 1 of 1: ribose-5-phosphate isomerase (EC 5.3.1.6). Genes: rpiA (E3W66_07310, A0A4Y8UGY6)
  aldehydo-D-ribose 5-phosphate = D-ribulose 5-phosphate [RHEA:14657]

Sub-pathway: D-glyceraldehyde 3-phosphate and beta-D-fructose 6-phosphate from D-ribose 5-phosphate and D-xylulose 5-phosphate (non-oxidative stage)
Step 2 of 3: transaldolase (EC 2.2.1.2). Genes: tal (E3W66_04475, A0A4Y8UNC4)
  D-sedoheptulose 7-phosphate + D-glyceraldehyde 3-phosphate = D-erythrose 4-phosphate + beta-D-fructose 6-phosphate [RHEA:17053]

Sub-pathway: D-ribulose 5-phosphate from D-glucose 6-phosphate (oxidative stage)
Step 1 of 3: glucose-6-phosphate dehydrogenase (NADP(+)) (EC 1.1.1.49); glucose-6-phosphate dehydrogenase [NAD(P)(+)] (EC 1.1.1.363). Genes: zwf (E3W66_04975, A0A4Y8ULI7)
  D-glucose 6-phosphate + NADP(+) = 6-phospho-D-glucono-1,5-lactone + NADPH + H(+) [RHEA:15841]
Step 2 of 3: 6-phosphogluconolactonase (EC 3.1.1.31). Genes: pgl (E3W66_04970, A0A4Y8ULX9)
  6-phospho-D-glucono-1,5-lactone + H2O = 6-phospho-D-gluconate + H(+) [RHEA:12556]

Pathway: pentose phosphate pathway (carbohydrate degradation) in Gammaproteobacteria bacterium LSUCC0057.
